Inositol phosphate metabolism - Gaopeijia maritima
KEGG pathway gmt00562
Organism: Gaopeijia maritima (Prokaryotes > Bacteria > Gemmatimonadota > Gaopeijia)
The steps and any description are KEGG's general ones. This genome's genes are matched to them by orthology.
Only part of this genome's gene assignments is listed here.
Class: Metabolism > Carbohydrate metabolism

## Reactions
- 1D-myo-Inositol 3-phosphate => myo-Inositol. 1D-myo-Inositol 3-phosphate + H2O <=> myo-Inositol + Orthophosphate (R01187, EC 3.1.3.25). Catalysed by myo-inositol-1(or 4)-monophosphatase: V3331_00340.
- Inositol 1-phosphate => myo-Inositol. Inositol 1-phosphate + H2O <=> myo-Inositol + Orthophosphate (R01185, EC 3.1.3.25). Catalysed by myo-inositol-1(or 4)-monophosphatase: V3331_00340.
- 3-Oxopropanoate => Acetyl-CoA. 3-Oxopropanoate + CoA + NAD+ <=> Acetyl-CoA + CO2 + NADH + H+ (R00705, EC 1.2.1.18, 1.2.1.27). Catalysed by malonate-semialdehyde dehydrogenase (acetylating) / methylmalonate-semialdehyde dehydrogenase: V3331_12595.
- 3-Oxopropanoate => Acetyl-CoA. 3-Oxopropanoate + CoA + NADP+ <=> Acetyl-CoA + CO2 + NADPH + H+ (R00706, EC 1.2.1.18). Catalysed by malonate-semialdehyde dehydrogenase (acetylating) / methylmalonate-semialdehyde dehydrogenase: V3331_12595.
- Glycerone phosphate => D-Glyceraldehyde 3-phosphate. D-Glyceraldehyde 3-phosphate <=> Glycerone phosphate (R01015, EC 5.3.1.1). Catalysed by triosephosphate isomerase (TIM): tpiA (V3331_07055).
- myo-Inositol 4-phosphate => myo-Inositol. myo-Inositol 4-phosphate + H2O <=> myo-Inositol + Orthophosphate (R01186, EC 3.1.3.25). Catalysed by myo-inositol-1(or 4)-monophosphatase: V3331_00340.
